# Protein modification > phosphorylation > TKL protein kinase superfamily > LRR-VIII protein kinase families > protein kinase (LRR-VIII-1)

Organism: Ananas comosus
Source: MapMan bin assignment (PLAZA 5.0)

Genes assigned to this bin (8):
Aco011178, Aco003410, Aco007154, Aco026375, Aco001667, Aco007136, Aco014904, LOC109708819

Identifier: 18.4.1.8.1
Parent bin: Protein modification > phosphorylation > TKL protein kinase superfamily > LRR-VIII protein kinase families
